Purine nucleoside salvage in Lonchura striata

Class: Purine metabolism. Proteins placed by automatic annotation (unreviewed entries).

Member: purine-nucleoside phosphorylase (EC 2.4.2.1). Genes: PNP_1 (RLOC_00012881, A0A218U934)
  guanosine + phosphate = alpha-D-ribose 1-phosphate + guanine [RHEA:13233]
  inosine + phosphate = alpha-D-ribose 1-phosphate + hypoxanthine [RHEA:27646]
  2'-deoxyinosine + phosphate = 2-deoxy-alpha-D-ribose 1-phosphate + hypoxanthine [RHEA:27750]
  2'-deoxyguanosine + phosphate = 2-deoxy-alpha-D-ribose 1-phosphate + guanine [RHEA:27738]
Member: purine-nucleoside phosphorylase (EC 2.4.2.1). Genes: PNP_0 (RLOC_00000280, A0A218V786)
  inosine + phosphate = alpha-D-ribose 1-phosphate + hypoxanthine [RHEA:27646]
  guanosine + phosphate = alpha-D-ribose 1-phosphate + guanine [RHEA:13233]
  2'-deoxyguanosine + phosphate = 2-deoxy-alpha-D-ribose 1-phosphate + guanine [RHEA:27738]
  2'-deoxyinosine + phosphate = 2-deoxy-alpha-D-ribose 1-phosphate + hypoxanthine [RHEA:27750]
